Thiamine diphosphate biosynthesis in Lawsonella clevelandensis

Class: Cofactor biosynthesis. Proteins placed by automatic annotation (unreviewed entries).

Sub-pathway: 4-amino-2-methyl-5-diphosphomethylpyrimidine from 5-amino-1-(5-phospho-D-ribosyl)imidazole
Step 2 of 3: hydroxymethylpyrimidine kinase (EC 2.7.1.49); phosphooxymethylpyrimidine kinase (EC 2.7.4.7). Genes: thiD (LC603019_01632, A0A0M4LZM8)
  4-amino-5-hydroxymethyl-2-methylpyrimidine + ATP = 4-amino-2-methyl-5-(phosphooxymethyl)pyrimidine + ADP + H(+) [RHEA:23096]
  4-amino-2-methyl-5-(phosphooxymethyl)pyrimidine + ATP = 4-amino-2-methyl-5-(diphosphooxymethyl)pyrimidine + ADP [RHEA:19893]

Sub-pathway: thiamine phosphate from 4-amino-2-methyl-5-diphosphomethylpyrimidine and 4-methyl-5-(2-phosphoethyl)-thiazole
Step 1 of 1: thiamine phosphate synthase (EC 2.5.1.3). Genes: thiE (LC603019_00692, A0A5E3ZWW5)
  4-methyl-5-(2-phosphooxyethyl)-thiazole + 4-amino-2-methyl-5-(diphosphooxymethyl)pyrimidine + H(+) = thiamine phosphate + diphosphate [RHEA:22328]
  2-(2-carboxy-4-methylthiazol-5-yl)ethyl phosphate + 4-amino-2-methyl-5-(diphosphooxymethyl)pyrimidine + 2 H(+) = thiamine phosphate + CO2 + diphosphate [RHEA:47848]
  2-[(2R,5Z)-2-carboxy-4-methylthiazol-5(2H)-ylidene]ethyl phosphate + 4-amino-2-methyl-5-(diphosphooxymethyl)pyrimidine + 2 H(+) = thiamine phosphate + CO2 + diphosphate [RHEA:47844]

Sub-pathway: thiamine diphosphate from thiamine phosphate
Step 1 of 1: thiamine-phosphate kinase (EC 2.7.4.16). Genes: thiL (LC603019_00270, A0A0M3TBF9)
  thiamine phosphate + ATP = thiamine diphosphate + ADP [RHEA:15913]

Not placed at a step:
Member: pyridoxal kinase (EC 2.7.1.35). Genes: pdxK (LC603019_01326, A0A5E3ZYK9)
  pyridoxal + ATP = pyridoxal 5'-phosphate + ADP + H(+) [RHEA:10224]
Member: phosphomethylpyrimidine synthase (EC 4.1.99.17). Genes: thiC (LC603019_00685, A0A0M4LYJ2)
  5-amino-1-(5-phospho-beta-D-ribosyl)imidazole + S-adenosyl-L-methionine = 4-amino-2-methyl-5-(phosphooxymethyl)pyrimidine + CO + 5'-deoxyadenosine + formate + L-methionine + 3 H(+) [RHEA:24840]
Member: thiazole synthase (EC 2.8.1.10). Genes: thiG (LC603019_00688, A0A5E3ZXV2)
  [ThiS sulfur-carrier protein]-C-terminal-Gly-aminoethanethioate + 2-iminoacetate + 1-deoxy-D-xylulose 5-phosphate = [ThiS sulfur-carrier protein]-C-terminal Gly-Gly + 2-[(2R,5Z)-2-carboxy-4-methylthiazol-5(2H)-ylidene]ethyl phosphate + 2 H2O + H(+) [RHEA:26297]
Member: aminopyrimidine aminohydrolase (EC 3.5.99.2). Genes: tenA_1 (LC603019_00874, A0A5E3ZYD2)
  4-amino-5-aminomethyl-2-methylpyrimidine + H2O = 4-amino-5-hydroxymethyl-2-methylpyrimidine + NH4(+) [RHEA:31799]
  thiamine + H2O = 5-(2-hydroxyethyl)-4-methylthiazole + 4-amino-5-hydroxymethyl-2-methylpyrimidine + H(+) [RHEA:17509]
